MapMan bin: Chromatin organisation > nucleosome remodeling > other chromatin remodeling activities > Rad54-like group > chromatin remodeling factor (ATRX)
Species: Helianthus annuus
Database: MapMan bin assignment (PLAZA 5.0)
Identifier: 12.4.8.1.2
Parent bin: Chromatin organisation > nucleosome remodeling > other chromatin remodeling activities > Rad54-like group

Genes assigned to this bin (1):
- HanXRQChr11g0327241
